Secondary metabolism > terpenoids > terpene biosynthesis
Ananas comosus, MapMan bin assignment (PLAZA 5.0)

Identifier: 9.1.4
Parent bin: Secondary metabolism > terpenoids
Child terms with annotated genes: Secondary metabolism > terpenoids > terpene biosynthesis > mono-/sesquiterpene-/diterpene synthase (9); Secondary metabolism > terpenoids > terpene biosynthesis > triterpenoid synthase (2)

Secondary metabolism > terpenoids > terpene biosynthesis > mono-/sesquiterpene-/diterpene synthase (9):
- Aco000223
- Aco018929
- Aco019527
- Aco028174
- Aco000222
- Aco004595
- Aco019525
- LOC109712270 (terpene synthase 10-like)
- Aco018928

Secondary metabolism > terpenoids > terpene biosynthesis > triterpenoid synthase (2):
Aco007483, Aco017139
